L-phenylalanine biosynthesis in Fuerstiella marisgermanici

Class: Amino-acid biosynthesis. Proteins placed by automatic annotation (unreviewed entries).

Sub-pathway: phenylpyruvate from prephenate
Step 1 of 1: prephenate dehydratase (EC 4.2.1.51). Genes: pheA (Fuma_02784, A0A1P8WGH7)
  prephenate + H(+) = 3-phenylpyruvate + CO2 + H2O [RHEA:21648]
